ecModel_batch_improved (Yeast-Species-GEMs, ec_Eremothecium_sinecaudum_GEM), a genome-scale metabolic model of Eremothecium sinecaudum: subsystems with one or two reactions

Various types of N-glycan biosynthesis
1. alpha 1,2-mannosyltransferase (r_0192), EC 2.4.1.-
   beta-D-mannosyldiacetylchitobiosyldiphosphodolichol + GDP-alpha-D-mannose -> alpha-D-mannosyl-beta-D-mannosyldiacetylchitobiosyldiphosphodolichol + GDP + H+  (Golgi)
   Genes: AW171_hschr42689 or A0A0X8HW31_9SACH or A0A120K2H4_9SACH
2. beta-1,4 mannosyltransferase (r_0228), EC 2.4.1.142
   GDP-alpha-D-mannose + N,N'-diacetylchitobiosyldiphosphodolichol -> beta-D-mannosyldiacetylchitobiosyldiphosphodolichol + GDP  (cytoplasm)
   Genes: A0A120K0X6_9SACH

Other types of O-glycan biosynthesis
1. alpha 1,2-mannosyltransferase (r_0192), EC 2.4.1.-
   beta-D-mannosyldiacetylchitobiosyldiphosphodolichol + GDP-alpha-D-mannose -> alpha-D-mannosyl-beta-D-mannosyldiacetylchitobiosyldiphosphodolichol + GDP + H+  (Golgi)
   Genes: AW171_hschr42689 or A0A0X8HW31_9SACH or A0A120K2H4_9SACH
2. dolichyl-phosphate-mannose--protein mannosyltransferase (r_0362), EC 2.4.1.109
   dolichyl D-mannosyl phosphate -> dolichyl phosphate + H+ + mannan  (endoplasmic reticulum)
   Genes: (A0A120K0U0_9SACH and A0A0X8HUI0_9SACH) or (A0A109UW64_9SACH and A0A0X8HUI0_9SACH) or A0A120K0U0_9SACH or A0A0X8HUI0_9SACH or A0A109UW64_9SACH or A0A109UZA5_9SACH

Mannose type O-glycan biosynthesis
1. dolichyl-phosphate-mannose--protein mannosyltransferase (r_0362), EC 2.4.1.109
   dolichyl D-mannosyl phosphate -> dolichyl phosphate + H+ + mannan  (endoplasmic reticulum)
   Genes: (A0A120K0U0_9SACH and A0A0X8HUI0_9SACH) or (A0A109UW64_9SACH and A0A0X8HUI0_9SACH) or A0A120K0U0_9SACH or A0A0X8HUI0_9SACH or A0A109UW64_9SACH or A0A109UZA5_9SACH

Carbapenem biosynthesis
1. glutamate 5-kinase (r_0468), EC 2.7.2.11
   ATP + L-glutamate -> ADP + L-gamma-glutamyl phosphate  (cytoplasm)
   Genes: A0A120K1C1_9SACH
2. glutamate-5-semialdehyde dehydrogenase (r_0473), EC 1.2.1.41
   H+ + L-gamma-glutamyl phosphate + NADPH -> L-glutamic 5-semialdehyde + NADP(+) + phosphate  (cytoplasm)
   Genes: A0A0X8HTI9_9SACH

Sulfur relay system
1. hydrogen peroxide reductase (thioredoxin) (r_0552), EC 1.11.1.15
   hydrogen peroxide + TRX1 -> 2 H2O + TRX1 disulphide  (peroxisome)
   Genes: A0A120K0T5_9SACH and A0A109UWT0_9SACH

Taurine and hypotaurine metabolism
1. glutamate dehydrogenase (NAD) (No1) (r_0470No1)
   H2O + L-glutamate + NAD + 1.1574e-05 prot_A0A0X8HVJ3 -> 2-oxoglutarate + ammonium + H+ + NADH  (cytoplasm)
   Genes: A0A0X8HVJ3_9SACH